Folate transport and metabolism - Aciduricibacillus chroicocephali
KEGG pathway achp04981
Organism: Aciduricibacillus chroicocephali (Prokaryotes > Bacteria > Bacilli > Aciduricibacillus)
Projected from a reference pathway through KEGG orthologs, so not all of it need apply to this organism.
Only part of this genome's gene assignments is listed here.
Class: Organismal Systems > Digestive system

[Genes]
- QR721_06965: dihydrofolate reductase [K00287; EC 1.5.1.3]
- QR721_06970: thymidylate synthase [K00560; EC 2.1.1.45]
- glyA (QR721_11215): (GenBank) serine hydroxymethyltransferase [K00600; EC 2.1.2.1]
- QR721_07815: 5-formyltetrahydrofolate cyclo-ligase [K01934; EC 6.3.3.2]
